One subsystem of EMBL GEMs Kordia jejudonensis SSK3 3, a genome-scale metabolic model of Kordia jejudonensis SSK3 3: 20 reactions and 17 genes.
The model file names no subsystems; reactions are grouped by the subsystem or pathway that their identifiers have in BiGG, VMH, KEGG or MetaCyc, so a group may be only a fragment of its pathway.

1. 3-hydroxyisobutyryl-CoA hydrolase, EC 3.1.2.4
   H2O + (S)-3-Hydroxyisobutyryl-CoA → CoA + H+ + 3-Hydroxy-2-methylpropanoate  (cytosol)

2. Acetolactate synthase, EC 2.2.1.6
   H+ + 2 Pyruvate → (S)-2-Acetolactate + CO2  (cytosol)
   Genes: (WP_046754879.1 and WP_046754880.1) or (WP_046754879.1 and WP_046757546.1)

3. Ketol-acid reductoisomerase (2,3-dihydroxy-3-methylbutanoate), EC 1.1.1.86
   (R)-2,3-Dihydroxy-3-methylbutanoate + NADP+ ⇌ (S)-2-Acetolactate + H+ + NADPH  (cytosol)
   Genes: WP_046754878.1

4. Acyl CoA dehydrogenase  isobutyryl CoA, EC 1.3.99.2
   O2 + 2 Isobutyryl-CoA → 2 H2O + 2 2-Methylprop-2-enoyl-CoA  (cytosol)
   Genes: WP_046757906.1 or WP_046759262.1

5. Dihydroxy-acid dehydratase (2,3-dihydroxy-3-methylbutanoate), EC 4.2.1.9
   (R)-2,3-Dihydroxy-3-methylbutanoate → 3-Methyl-2-oxobutanoate + H2O  (cytosol)
   Genes: WP_046754881.1

6. 2-isopropylmalate synthase, EC 2.3.3.13
   3-Methyl-2-oxobutanoate + Acetyl-CoA + H2O → 3-Carboxy-3-hydroxy-4-methylpentanoate + CoA + H+  (cytosol)
   Genes: WP_082113416.1

7. 2-isopropylmalate hydratase, EC 4.2.1.33
   2-Isopropylmaleate + H2O ⇌ 3-Carboxy-3-hydroxy-4-methylpentanoate  (cytosol)
   Genes: WP_046759016.1 or (WP_046759015.1 and WP_046759016.1)

8. Valine dehydrogenase, EC 1.4.1.23, 1.4.1.9
   H2O + NAD+ + L-Valine ⇌ 3-Methyl-2-oxobutanoate + H+ + NADH + Ammonium  (cytosol)
   Genes: WP_046755789.1

9. Valine transaminase, EC 2.6.1.6
   2-Oxoglutarate + L-Valine ⇌ 3-Methyl-2-oxobutanoate + L-Glutamate  (cytosol)
   Genes: WP_046754882.1 or WP_046755454.1 or WP_046756148.1

10. Isoleucine transaminase, EC 2.6.1.42
   2-Oxoglutarate + L-Isoleucine ⇌ (S)-3-Methyl-2-oxopentanoate + L-Glutamate  (cytosol)
   Genes: WP_046754882.1 or WP_046755454.1 or WP_046756148.1

11. Leucine transaminase, EC 2.6.1.67
   2-Oxoglutarate + L-Leucine ⇌ 4-Methyl-2-oxopentanoate + L-Glutamate  (cytosol)
   Genes: WP_046755454.1 or WP_046756148.1

12. Leucine transaminase (irreversible), EC 2.6.1.67
   4-Methyl-2-oxopentanoate + L-Glutamate → 2-Oxoglutarate + L-Leucine  (cytosol)
   Genes: WP_046754882.1

13. L leucine dehydrogenase, EC 1.4.1.9
   H2O + L-Leucine + NAD+ ⇌ 4-Methyl-2-oxopentanoate + H+ + NADH + Ammonium  (cytosol)
   Genes: WP_046755789.1

14. 3-isopropylmalate dehydrogenase, EC 1.1.1.85
   3-Carboxy-2-hydroxy-4-methylpentanoate + NAD+ → 3-Carboxy-4-methyl-2-oxopentanoate + H+ + NADH  (cytosol)
   Genes: WP_046759014.1

15. 2-Oxo-4-methyl-3-carboxypentanoate decarboxylation, EC 1.1.1.85
   3-Carboxy-4-methyl-2-oxopentanoate + H+ → 4-Methyl-2-oxopentanoate + CO2  (cytosol)
   Genes: none (spontaneous)

16. 3-isopropylmalate dehydratase, EC 4.2.1.33
   3-Carboxy-2-hydroxy-4-methylpentanoate ⇌ 2-Isopropylmaleate + H2O  (cytosol)
   Genes: WP_046759016.1 or (WP_046759015.1 and WP_046759016.1)

17. L-threonine deaminase, EC 4.3.1.19
   L-Threonine → 2-Oxobutanoate + Ammonium  (cytosol)
   Genes: WP_046755007.1 or WP_046758717.1

18. 2-aceto-2-hydroxybutanoate synthase, EC 2.2.1.6
   2-Oxobutanoate + H+ + Pyruvate → (S)-2-Aceto-2-hydroxybutanoate + CO2  (cytosol)
   Genes: (WP_046754879.1 and WP_046754880.1) or (WP_046754879.1 and WP_046757546.1)

19. Ketol-acid reductoisomerase (2-Acetolactate), EC 1.1.1.86
   (S)-2-Aceto-2-hydroxybutanoate + H+ + NADPH ⇌ (R)-2,3-Dihydroxy-3-methylpentanoate + NADP+  (cytosol)
   Genes: WP_046754878.1

20. Dihydroxy-acid dehydratase (2,3-dihydroxy-3-methylpentanoate), EC 4.2.1.9
   (R)-2,3-Dihydroxy-3-methylpentanoate → (S)-3-Methyl-2-oxopentanoate + H2O  (cytosol)
   Genes: WP_046754881.1

Subsystem: Valine, leucine, and isoleucine metabolism